A KEGG organism pathway
Organism: Paenibacillus pabuli (Prokaryotes > Bacteria > Bacilli > Paenibacillus)
The steps and any description are KEGG's general ones. This genome's genes are matched to them by orthology.

Interactions and regulation (reference wiring, genes placed by orthology):
- Key: -> activation, -| inhibition, => induced expression, =| repressed expression, --- binding, -+- dissociation, ..> indirect effect, -/- lost interaction, ... state change.
- KET34_12725 [cheA]/KET34_16895 [cheA] -> KET34_12675 [cheY]; KET34_12720 [cheB] (phosphorylation)
- KET34_12720 [cheB] -> KET34_25655 [mcp] group (KET34_25655 [mcp], KET34_26195 [mcp], KET34_26435 [mcp], KET34_27300 [mcp], KET34_01865 [mcp], KET34_02415 [mcp], KET34_04625 [mcp], KET34_04970 [mcp], KET34_32230 [mcp], KET34_06360 [mcp], KET34_06465 [mcp], KET34_06925 [mcp], KET34_07875 [mcp], KET34_10390 [mcp], KET34_12155 [mcp], KET34_19285 [mcp]) (demethylation, inhibition)
- KET34_25655 [mcp] group -> the complex of KET34_02980 [cheW]/KET34_12730 [cheW] + KET34_12725 [cheA]/KET34_16895 [cheA]
- KET34_12675 [cheY] ..> the complex of fliY + fliM + fliG
- KET34_12675 [cheY] -+- KET34_12735 [cheC]
- KET34_12735 [cheC] --- KET34_12740 [cheD]
- KET34_12740 [cheD] -> KET34_25655 [mcp] group
- the complex of fliY + fliM + fliG ..> the complex of motA/KET34_30960 [motA] + motB/KET34_30965 [motB]
- KET34_22150 [cheR]/KET34_29365 [cheR] -> KET34_25655 [mcp] group (methylation, inhibition)
- KET34_28455 [cheX] -| KET34_12675 [cheY] (dephosphorylation)
- fliY -| KET34_12675 [cheY] (dephosphorylation)
- D-Ribose -> rbsB/KET34_26915 [rbsB]/KET34_05985 [rbsB]
- D-Galactose -> mglB

Genes:
- KET34_25655: methyl-accepting chemotaxis protein [K03406]
- KET34_26195: methyl-accepting chemotaxis protein [K03406]
- KET34_26435: methyl-accepting chemotaxis protein [K03406]
- KET34_27300: methyl-accepting chemotaxis protein [K03406]
- KET34_01865: methyl-accepting chemotaxis protein [K03406]
- KET34_02415: methyl-accepting chemotaxis protein [K03406]
- KET34_04625: methyl-accepting chemotaxis protein [K03406]
- KET34_04970: methyl-accepting chemotaxis protein [K03406]
- KET34_32230: methyl-accepting chemotaxis protein [K03406]
- KET34_06360: methyl-accepting chemotaxis protein [K03406]
- KET34_06465: MCP four helix bundle domain-containing protein [K03406]
- KET34_06925: MCP four helix bundle domain-containing protein [K03406]
- KET34_07875: HAMP domain-containing protein [K03406]
- KET34_10390: methyl-accepting chemotaxis protein [K03406]
- KET34_12155: HAMP domain-containing protein [K03406]
- KET34_19285: methyl-accepting chemotaxis protein [K03406]
- KET34_26915: substrate-binding domain-containing protein [K10439]
- KET34_05985: substrate-binding domain-containing protein [K10439]
- rbsB (KET34_20445): ribose ABC transporter substrate-binding protein RbsB [K10439]
- mglB (KET34_05990): galactose/glucose ABC transporter substrate-binding protein MglB [K10540]
- KET34_12725: chemotaxis protein CheA [K03407; EC 2.7.13.3]
- KET34_16895: CHASE3 domain-containing protein [K03407; EC 2.7.13.3]
- KET34_02980: chemotaxis protein CheW [K03408]
- KET34_12730: purine-binding chemotaxis protein CheW [K03408]
- KET34_12675: response regulator [K03413]
- KET34_12735: chemotaxis protein CheC [K03410]
- KET34_28455: chemotaxis protein CheX [K03409]
- KET34_12720: chemotaxis response regulator protein-glutamate methylesterase [K03412; EC 3.1.1.61, 3.5.1.44]
- KET34_12740: chemotaxis protein CheD [K03411; EC 3.5.1.44]
- KET34_22150: protein-glutamate O-methyltransferase CheR [K00575; EC 2.1.1.80]
- KET34_29365: protein-glutamate O-methyltransferase CheR [K00575; EC 2.1.1.80]
- fliG (KET34_12610): flagellar motor switch protein FliG [K02410]
- fliM (KET34_12665): flagellar motor switch protein FliM [K02416]
- fliY (KET34_12670): flagellar motor switch phosphatase FliY [K02417]
- motA (KET34_00490): flagellar motor stator protein MotA [K02556]
- KET34_30960: flagellar motor protein [K02556]
- motB (KET34_00485): flagellar motor protein MotB [K02557]
- KET34_30965: OmpA family protein [K02557]

The pathway described above: Bacterial chemotaxis - Paenibacillus pabuli
KEGG pathway ppab02030
Class: Cellular Processes > Cell motility
